Pathway: Biosynthesis of unsaturated fatty acids - Rosistilla carotiformis
KEGG pathway rcf01040
Organism: Rosistilla carotiformis (Prokaryotes > Bacteria > Planctomycetota > Rosistilla)
Genes are placed on KEGG's reference pathway by orthology. The organism may not use every step.
Only part of this genome's gene assignments is listed here.
Class: Metabolism > Lipid metabolism

[Reactions]
Stearoyl-CoA => Oleoyl-CoA. Stearoyl-CoA + 2 Ferrocytochrome b5 + Oxygen + 2 H+ <=> Oleoyl-CoA + 2 Ferricytochrome b5 + 2 H2O (R02222, EC 1.14.19.1). Catalysed by stearoyl-CoA desaturase (Delta-9 desaturase): Poly24_50470.
Palmitoyl-CoA => Palmitoleoyl-CoA. Palmitoyl-CoA + 2 Ferrocytochrome b5 + Oxygen + 2 H+ <=> Palmitoleoyl-CoA + 2 Ferricytochrome b5 + 2 H2O (R12173, EC 1.14.19.1). Catalysed by stearoyl-CoA desaturase (Delta-9 desaturase): Poly24_50470.
